Chorismate biosynthesis in Punica granatum

Class: Metabolic intermediate biosynthesis. Proteins placed by automatic annotation (unreviewed entries).

Sub-pathway: chorismate from D-erythrose 4-phosphate and phosphoenolpyruvate
Step 1 of 7: 3-deoxy-7-phosphoheptulonate synthase (EC 2.5.1.54). Genes: A0A0U4DQ15, LOC116204980 (A0A218X3Z0), LOC116202942 (A0A218XT71), CRG98_044604 (A0A2I0HTI0), CRG98_044606 (A0A2I0HTI2), CRG98_044605 (A0A2I0HU62), CRG98_040170 (A0A2I0I609), CRG98_040169 (A0A2I0I619), CRG98_016239 (A0A2I0K468), CRG98_016240 (A0A2I0K495), CRG98_016241 (A0A2I0K5C2), CRG98_016238 (A0A2I0K5C5), CRG98_013375 (A0A2I0KCE6), CRG98_004198 (A0A2I0L3X1), CRG98_004199 (A0A2I0L453), LOC116192575 (A0A6P8C0M0), LOC116198632 (A0A6P8CKG7), LOC116208845 (A0A6P8DV47)
  D-erythrose 4-phosphate + phosphoenolpyruvate + H2O = 7-phospho-2-dehydro-3-deoxy-D-arabino-heptonate + phosphate [RHEA:14717]
Step 5 of 7: shikimate kinase (EC 2.7.1.71). Genes: CRG98_009834 (A0A2I0KNC4), CRG98_003257 (A0A2I0L6J3), LOC116202457 (A0A6P8D0I8), LOC116207676 (A0A6P8DWE0)
  shikimate + ATP = 3-phosphoshikimate + ADP + H(+) [RHEA:13121]
Step 6 of 7: 3-phosphoshikimate 1-carboxyvinyltransferase (EC 2.5.1.19). Genes: CRG98_007810 (A0A2I0KTJ0), LOC116209287 (A0A6P8DN04)
  3-phosphoshikimate + phosphoenolpyruvate = 5-O-(1-carboxyvinyl)-3-phosphoshikimate + phosphate [RHEA:21256]
Step 7 of 7: chorismate synthase (EC 4.2.3.5). Genes: LOC116197726 (A0A218WDA6)
  5-O-(1-carboxyvinyl)-3-phosphoshikimate = chorismate + phosphate [RHEA:21020]

Not placed at a step:
Other members. Genes: A0A126TRG9, LOC116214643 (A0A218VRJ8), CRG98_037575 (A0A2I0IDQ2), CRG98_037574 (A0A2I0IDR4), CRG98_035302 (A0A2I0IKU7), CRG98_023234 (A0A2I0JJA4), CRG98_023233 (A0A2I0JJB1), CRG98_001382 (A0A2I0LC16), CRG98_001377 (A0A2I0LDB2), LOC116188438 (A0A6P8BSA6), LOC116192604 (A0A6P8C0T5), LOC116193245 (A0A6P8C338), LOC116214372 (A0A6P8EJ47), LOC116215639 (A0A6P8EMX6)
